Tricarboxylic acid cycle in Parvibaculum lavamentivorans DS-1

Class: Carbohydrate metabolism. Proteins placed by automatic annotation (unreviewed entries).

Sub-pathway: isocitrate from oxaloacetate
Step 1 of 2: citrate synthase (unknown stereospecificity) (EC 2.3.3.16); citrate (Si)-synthase (EC 2.3.3.1). Genes: Plav_0857 (A7HRE7), Plav_3181 (A7HY04)
  oxaloacetate + acetyl-CoA + H2O = citrate + CoA + H(+) [RHEA:16845]
Step 2 of 2: aconitate hydratase (EC 4.2.1.3); 2-methylisocitrate dehydratase (EC 4.2.1.99). Genes: Plav_1402 (A7HSY9)
  citrate = D-threo-isocitrate [RHEA:10336]
  (2S,3R)-3-hydroxybutane-1,2,3-tricarboxylate = 2-methyl-cis-aconitate + H2O [RHEA:17941]

Sub-pathway: succinate from succinyl-CoA (ligase route)
Step 1 of 1: succinate--CoA ligase (ADP-forming) (EC 6.2.1.5); succinate--CoA ligase (GDP-forming) (EC 6.2.1.4). Genes: sucD (Plav_1453, A7HT40)
  succinate + ATP + CoA = succinyl-CoA + ADP + phosphate [RHEA:17661]
  GTP + succinate + CoA = succinyl-CoA + GDP + phosphate [RHEA:22120]

Sub-pathway: fumarate from succinate (eukaryal route)
Step 1 of 1: succinate dehydrogenase (EC 1.3.5.1). Genes: Plav_1435 (A7HT22), Plav_1436 (A7HT23)
  a quinone + succinate = fumarate + a quinol [RHEA:40523]

Sub-pathway: (S)-malate from fumarate
Step 1 of 1: fumarate hydratase (EC 4.2.1.2). Genes: fumC (Plav_2445, A7HVX1)
  (S)-malate = fumarate + H2O [RHEA:12460]

Not placed at a step:
Other members. Genes: Plav_0856 (A7HRE6), Plav_1434 (A7HT21)
